Urea degradation in Agrobacterium tomkonis CFBP 6623

Class: Nitrogen metabolism. Proteins placed by automatic annotation (unreviewed entries).

Sub-pathway: CO(2) and NH(3) from urea (urease route)
Step 1 of 1: urease (EC 3.5.1.5). Genes: ureB (AGR3A_Cc90011, A0A1S7QS55), ureC (AGR3A_Cc90015, A0A1S7QSZ3), ureA (AGR3A_Cc90009, A0A1S7QT66)
  urea + 2 H2O + H(+) = hydrogencarbonate + 2 NH4(+) [RHEA:20557]
